(R)-pantothenate biosynthesis in Debaryomyces fabryi

Class: Cofactor biosynthesis. Proteins placed by automatic annotation (unreviewed entries).

Sub-pathway: (R)-pantoate from 3-methyl-2-oxobutanoate
Step 1 of 2: 3-methyl-2-oxobutanoate hydroxymethyltransferase (EC 2.1.2.11). Genes: AC631_04988 (A0A0V1PT68)
  (6R)-5,10-methylene-5,6,7,8-tetrahydrofolate + 3-methyl-2-oxobutanoate + H2O = 2-dehydropantoate + (6S)-5,6,7,8-tetrahydrofolate [RHEA:11824]

Sub-pathway: (R)-pantothenate from (R)-pantoate and beta-alanine
Step 1 of 1: pantoate--beta-alanine ligase (AMP-forming) (EC 6.3.2.1). Genes: AC631_04929 (A0A0V1PSV3)
  (R)-pantoate + beta-alanine + ATP = (R)-pantothenate + AMP + diphosphate + H(+) [RHEA:10912]
